EMBL GEMs Flaviramulus basaltis DSM 18180: Folate Metabolism
Organism: Flaviramulus basaltis DSM 18180
13 reactions and 7 genes.
The model file names no subsystems; reactions are grouped by the subsystem or pathway that their identifiers have in BiGG, VMH, KEGG or MetaCyc, so a group may be only a fragment of its pathway.

1. Glycolaldehyde dehydrogenase (GCALDD), EC 1.2.1.21
   Glycolaldehyde + H2O + NAD+ => Glycolate + 2 H+ + NADH  (cytosol)
   Genes: WP_084647994.1

2. 2-amino-4-hydroxy-6-hydroxymethyldihydropteridine diphosphokinase (HPPK)
   ATP + 2 Amino 4 hydroxy 6 hydroxymethyl 7 8 dihydropteridine => AMP + H+ + 2 Amino 4 hydroxy 6 hydroxymethyl 7 8 dihydropteridine diphosphate  (cytosol)

3. Dihydropteroate synthase (FOLD3), EC 2.5.1.15
   4-Aminobenzoate + 2 Amino 4 hydroxy 6 hydroxymethyl 7 8 dihydropteridine diphosphate => Dihydropteroate + Diphosphate  (cytosol)
   Genes: WP_072401749.1

4. Methylenetetrahydrofolate dehydrogenase (NADP) (MTHFD), EC 1.5.1.5
   5,10-Methylenetetrahydrofolate + NADP+ <=> 5,10-Methenyltetrahydrofolate + NADPH  (cytosol)
   Genes: WP_072399551.1

5. Methenyltetrahydrofolate cyclohydrolase (MTHFC), EC 3.5.4.9
   H2O + 5,10-Methenyltetrahydrofolate <=> 10-Formyltetrahydrofolate + H+  (cytosol)
   Genes: WP_072399551.1

6. Formyltetrahydrofolate deformylase (FTHFD), EC 3.5.1.10
   10-Formyltetrahydrofolate + H2O => Formate + H+ + 5,6,7,8-Tetrahydrofolate  (cytosol)
   Genes: WP_072401591.1

7. Formate-tetrahydrofolate ligase (FTHFLi), EC 6.3.4.3
   ATP + Formate + 5,6,7,8-Tetrahydrofolate => 10-Formyltetrahydrofolate + ADP + Phosphate  (cytosol)
   Genes: WP_072399551.1

8. Tetrahydrofolate aminomethyltransferase (THFAT), EC 2.1.2.10
   H2O + 5,10-Methenyltetrahydrofolate => 5-Formyltetrahydrofolate + H+  (cytosol)
   Genes: WP_072403323.1

9. Aminomethyltransferase (FOMETRi), EC 2.1.2.10
   5-Formyltetrahydrofolate + H+ => H2O + 5,10-Methenyltetrahydrofolate  (cytosol)
   Genes: WP_072400227.1

10. 5 formethyltetrahydrofolate cyclo ligase (FTHFCL), EC 6.3.3.2
   5-Formyltetrahydrofolate + ATP => ADP + 5,10-Methenyltetrahydrofolate + Phosphate  (cytosol)
   Genes: WP_072400227.1

11. 5,10-methylenetetrahydrofolate reductase (NADH) (MTHFR2), EC 1.5.1.20
   2 H+ + 5,10-Methylenetetrahydrofolate + NADH => 5-Methyltetrahydrofolate + NAD+  (cytosol)

12. Dihydrofolate reductase (DHFOR2)
   7,8-Dihydrofolate + NADP+ <=> NADPH + Folate  (cytosol)
   Genes: WP_072400802.1

13. Folate reductase (FOLR2), EC 1.5.1.3
   NADPH + Folate => 7,8-Dihydrofolate + NADP+  (cytosol)
   Genes: WP_072400802.1